Carnitine shuttle (cytosolic) in Haemonchus contortus
Subsystem of egg_c (haecon-GEM), a genome-scale metabolic model of Haemonchus contortus. It holds 41 reactions and 1 gene.

1. Acetyl-CoA:carnitine O-acetyltransferase, EC 2.3.1.21
   CoA + O-acetylcarnitine -> acetyl-CoA + L-carnitine  (cytosol)
   Genes: V3C99_010763

2. MAR02594, EC 2.3.1.21
   L-carnitine + propanoyl-CoA -> CoA + O-propanoylcarnitine  (cytosol)
   Genes: V3C99_010763

3. MAR02602, EC 2.3.1.21
   lauroyl-CoA + L-carnitine -> CoA + dodecanoylcarnitine  (cytosol)
   Genes: V3C99_010763

4. MAR02605, EC 2.3.1.21
   L-carnitine + tridecanoyl-CoA -> CoA + tridecanoylcarnitine  (cytosol)
   Genes: V3C99_010763

5. MAR02611, EC 2.3.1.21
   (9E)-tetradecenoyl-CoA + L-carnitine -> CoA + tetradecenoylcarnitine(5)  (cytosol)
   Genes: V3C99_010763

6. MAR02614, EC 2.3.1.21
   (7Z)-tetradecenoyl-CoA + L-carnitine -> CoA + tetradecenoylcarnitine(7)  (cytosol)
   Genes: V3C99_010763

7. MAR02620, EC 2.3.1.21
   5-tetradecenoyl-CoA + L-carnitine -> CoA + tetradecenoylcarnitine(9)  (cytosol)
   Genes: V3C99_010763

8. MAR02623, EC 2.3.1.21
   L-carnitine + pentadecanoyl-CoA -> CoA + pentadecanoylcarnitine  (cytosol)
   Genes: V3C99_010763

9. palmitoyl-CoA:L-carnitine O-palmitoyltransferase, EC 2.3.1.21
   L-carnitine + palmitoyl-CoA -> CoA + L-palmitoylcarnitine  (cytosol)
   Genes: V3C99_010763

10. MAR02633, EC 2.3.1.21
   7-hexadecenoyl-CoA + L-carnitine -> CoA + hexadecenoylcarnitine(9)  (cytosol)
   Genes: V3C99_010763

11. palmitoyl-CoA:L-carnitine O-palmitoyltransferase, EC 2.3.1.21
   CoA + palmitoleoyl-carnitine <-> L-carnitine + palmitoleoyl-CoA  (cytosol)
   Genes: V3C99_010763

12. MAR02642, EC 2.3.1.21
   heptadecanoyl-CoA + L-carnitine -> CoA + heptadecanoylcarnitine  (cytosol)
   Genes: V3C99_010763

13. MAR02648, EC 2.3.1.21
   (10Z)-heptadecenoyl-CoA + L-carnitine -> CoA + heptadecenoylcarnitine(7)  (cytosol)
   Genes: V3C99_010763

14. MAR02651, EC 2.3.1.21
   9-heptadecenoyl-CoA + L-carnitine -> CoA + heptadecenoylcarnitine(8)  (cytosol)
   Genes: V3C99_010763

15. MAR02654, EC 2.3.1.21
   CoA + stearoylcarnitine <-> L-carnitine + stearoyl-CoA  (cytosol)
   Genes: V3C99_010763

16. MAR02657, EC 2.3.1.21
   (13Z)-octadecenoyl-CoA + L-carnitine -> CoA + octadecenoylcarnitine(5)  (cytosol)
   Genes: V3C99_010763

17. MAR02660, EC 2.3.1.21
   CoA + octadecenoylcarnitine(7) <-> cis-vaccenoyl-CoA + L-carnitine  (cytosol)
   Genes: V3C99_010763

18. MAR02666, EC 2.3.1.21
   (9E)-octadecenoyl-CoA + L-carnitine -> (9E)-octadecenoylcarnitine + CoA  (cytosol)
   Genes: V3C99_010763

19. MAR02669, EC 2.3.1.21
   (7Z)-octadecenoyl-CoA + L-carnitine -> CoA + octadecenoylcarnitine(11)  (cytosol)
   Genes: V3C99_010763

20. MAR02672, EC 2.3.1.21
   (6Z,9Z)-octadecadienoyl-CoA + L-carnitine -> (6Z,9Z)-octadecadienoylcarnitine + CoA  (cytosol)
   Genes: V3C99_010763

21. MAR02675, EC 2.3.1.21
   L-carnitine + nonadecanoyl-CoA -> CoA + nonadecanoylcarnitine  (cytosol)
   Genes: V3C99_010763

22. MAR02678, EC 2.3.1.21
   eicosanoyl-CoA + L-carnitine -> CoA + eicosanoylcarnitine  (cytosol)
   Genes: V3C99_010763

23. MAR02681, EC 2.3.1.21
   (13Z)-eicosenoyl-CoA + L-carnitine -> CoA + eicosenoylcarnitine(7)  (cytosol)
   Genes: V3C99_010763

24. MAR02684, EC 2.3.1.21
   (11Z)-eicosenoyl-CoA + L-carnitine -> CoA + eicosenoylcarnitine(9)  (cytosol)
   Genes: V3C99_010763

25. MAR02687, EC 2.3.1.21
   9-eicosenoyl-CoA + L-carnitine -> CoA + eicosenoylcarnitine(11)  (cytosol)
   Genes: V3C99_010763

26. MAR02693, EC 2.3.1.21
   (5Z,8Z,11Z)-eicosatrienoyl-CoA + L-carnitine -> (5Z,8Z,11Z)-eicosatrienoylcarnitine + CoA  (cytosol)
   Genes: V3C99_010763

27. MAR02699, EC 2.3.1.21
   heneicosanoyl-CoA + L-carnitine -> CoA + heneicosanoylcarnitine  (cytosol)
   Genes: V3C99_010763

28. MAR02702, EC 2.3.1.21
   docosanoyl-CoA + L-carnitine -> CoA + docosanoylcarnitine  (cytosol)
   Genes: V3C99_010763

29. MAR02705, EC 2.3.1.21
   (13Z)-docosenoyl-CoA + L-carnitine -> CoA + docosenoylcarnitine  (cytosol)
   Genes: V3C99_010763

30. MAR02708, EC 2.3.1.21
   (11Z)-docosenoyl-CoA + L-carnitine -> CoA + docosenoylcarnitine(11)  (cytosol)
   Genes: V3C99_010763

31. MAR02730, EC 2.3.1.21
   (4Z,7Z,10Z,13Z,16Z,19Z)-docosahexaenoyl-CoA + L-carnitine <-> CoA + docosahexaenoylcarnitine  (cytosol)
   Genes: V3C99_010763

32. MAR02733, EC 2.3.1.21
   (11Z,14Z,17Z)-eicosatrienoyl-CoA + L-carnitine -> (11Z,14Z,17Z)-eicosatrienoylcarnitine + CoA  (cytosol)
   Genes: V3C99_010763

33. MAR02736, EC 2.3.1.21
   13,16,19-docosatrienoyl-CoA + L-carnitine -> 13,16,19-docosatrienoylcarnitine + CoA  (cytosol)
   Genes: V3C99_010763

34. MAR02739, EC 2.3.1.21
   10,13,16,19-docosatetraenoyl-CoA + L-carnitine -> 10,13,16,19-docosatetraenoylcarnitine + CoA  (cytosol)
   Genes: V3C99_010763

35. MAR02759, EC 2.3.1.21
   (7Z,10Z,13Z,16Z)-docosatetraenoyl-CoA + L-carnitine -> CoA + ocosatetraenoylcarnitine  (cytosol)
   Genes: V3C99_010763

36. MAR02762, EC 2.3.1.21
   (4Z,7Z,10Z,13Z,16Z)-docosapentaenoyl-CoA + L-carnitine -> (4Z,7Z,10Z,13Z,16Z)-docosapentaenoylcarnitine + CoA  (cytosol)
   Genes: V3C99_010763

37. MAR02768, EC 2.3.1.21
   (11Z,14Z)-eicosadienoyl-CoA + L-carnitine -> CoA + eicosadienoylcarnitine  (cytosol)
   Genes: V3C99_010763

38. MAR02771, EC 2.3.1.21
   (13Z,16Z)-docosadienoyl-CoA + L-carnitine -> (13Z,16Z)-docosadienoylcarnitine + CoA + H+  (cytosol)
   Genes: V3C99_010763

39. MAR02774, EC 2.3.1.21
   10,13,16-docosatrienoyl-CoA + L-carnitine -> 10,13,16-docosatrienoylcarnitine + CoA  (cytosol)
   Genes: V3C99_010763

40. MAR02877, EC 2.3.1.21
   12,15,18,21-tetracosatetraenoyl-CoA + L-carnitine -> 12,15,18,21-tetracosatetraenoylcarnitine + CoA  (cytosol)
   Genes: V3C99_010763

41. palmitoyl-CoA:L-carnitine O-palmitoyltransferase, EC 2.3.1.21
   CoA + malonyl-carnitine -> L-carnitine + malonyl-CoA  (cytosol)
   Genes: V3C99_010763